Vitamins and Cofactor Biosynthesis in Borrelia burgdorferi B31
Subsystem of EMBL GEMs Borrelia burgdorferi B31, a genome-scale metabolic model of Borrelia burgdorferi B31. It holds 3 reactions and 1 gene.
The model file names no subsystems; reactions are grouped by the subsystem or pathway that their identifiers have in BiGG, VMH, KEGG or MetaCyc, so a group may be only a fragment of its pathway.

- 2-C-methyl-D-erythritol 2,4-cyclodiphosphate + H+ + Ferredoxin (reduced form 4:2) → 1-hydroxy-2-methyl-2-(E)-butenyl 4-diphosphate + H2O + Ferredoxin (oxidized form 4:2) in the cytosol. 2C-methyl-D-erythritol 2,4 cyclodiphosphate dehydratase, no gene assigned.
- FADH2 + H+ + 5,10-Methylenetetrahydrofolate → 5-Methyltetrahydrofolate + FAD in the cytosol. 5,10-methylenetetrahydrofolate reductase (FADH2) (EC 1.7.99.5), no gene assigned.
- D-4'-Phosphopantothenate + CTP + L-Cysteine → N-((R)-4-Phosphopantothenoyl)-L-cysteine + CDP + H+ + Phosphate in the cytosol. Phosphopantothenate-cysteine ligase (EC 6.3.2.5), encoded by NP_212946.1.